Organism: Homo sapiens

Predicted complexes listed under this subunit:
[this subunit], DNAJC8, PIN4 [hu.MAP]
[this subunit], DNAJC8, CUTC, PIN4 [hu.MAP]

Subunit: ZNF207